One subsystem of EMBL GEMs Flavobacterium succinicans LMG 10402, a genome-scale metabolic model of Flavobacterium succinicans LMG 10402: 18 reactions and 13 genes.
The model file names no subsystems; reactions are grouped by the subsystem or pathway that their identifiers have in BiGG, VMH, KEGG or MetaCyc, so a group may be only a fragment of its pathway.

1. Adenosylhomocysteinase, EC 3.3.1.1
   S-Adenosyl-L-homocysteine + H2O <-> Adenosine + L-Homocysteine  (cytosol)
   Genes: WP_024981943.1

2. Cystathionine beta synthase, EC 4.2.1.22
   L-Homocysteine + L-Serine -> L-Cystathionine + H2O  (cytosol)
   Genes: WP_024981751.1 or WP_024982047.1

3. Cystathionine g lyase, EC 4.4.1.1
   L-Cystathionine + H2O -> 2-Oxobutanoate + L-Cysteine + Ammonium  (cytosol)
   Genes: WP_024979814.1

4. Metb1, EC 2.5.1.48
   L-Cysteine + O Acetyl L homoserine -> Acetate + L-Cystathionine + H+  (cytosol)
   Genes: WP_024979814.1

5. O-succinylhomoserine lyase (L-cysteine), EC 2.5.1.48
   L-Cysteine + O-Succinyl-L-homoserine -> L-Cystathionine + H+ + Succinate  (cytosol)
   Genes: WP_024979814.1 or WP_024980338.1 or (WP_024979814.1 and WP_024980342.1)

6. Methionine synthase, EC 2.1.1.13
   5-Methyltetrahydrofolate + L-Homocysteine -> H+ + L-Methionine + 5,6,7,8-Tetrahydrofolate  (cytosol)
   Genes: WP_024981953.1

7. Methionine adenosyltransferase, EC 2.5.1.6
   ATP + H2O + L-Methionine -> S-Adenosyl-L-methionine + Phosphate + Diphosphate  (cytosol)
   Genes: WP_024980337.1

8. Methionine g lyase, EC 4.4.1.11
   H2O + L-Methionine -> 2-Oxobutanoate + Ammonium + Methanethiol  (cytosol)
   Genes: WP_024980342.1

9. Methionine oxidation (spontaneous)
   Hydrogen peroxide + L-Methionine -> H2O + L-Methionine Sulfoxide  (cytosol)
   Genes: none (spontaneous)

10. L-methionine-S-oxide reductase, EC 1.8.4.14
   L-Methionine Sulfoxide + Reduced thioredoxin -> H2O + L-Methionine + Oxidized thioredoxin  (cytosol)
   Genes: WP_024982404.1 or (WP_024980008.1 and WP_024982404.1) or (WP_024981304.1 and WP_024982404.1)

11. Methionine oxidation 2 (spontaneous)
   Hydrogen peroxide + L-Methionine -> H2O + L-methionine-R-sulfoxide  (cytosol)
   Genes: none (spontaneous)

12. L-methionine-R-sulfoxide reductase, EC 1.8.4.14
   L-methionine-R-sulfoxide + Reduced thioredoxin -> H2O + L-Methionine + Oxidized thioredoxin  (cytosol)
   Genes: WP_024982404.1 or WP_024982405.1 or (WP_024980008.1 and WP_024982405.1) or (WP_024981304.1 and WP_024982405.1)

13. METS, EC 2.1.1.13
   5-Methyltetrahydrofolate + L-Homocysteine -> L-Methionine + 5,6,7,8-Tetrahydrofolate  (cytosol)
   Genes: WP_024981953.1

14. Homoserine O trans acetylase, EC 2.3.1.31
   Acetyl-CoA + L-Homoserine <-> CoA + O Acetyl L homoserine  (cytosol)
   Genes: WP_024980338.1 or WP_035717331.1

15. O acetylhomoserine  thiol  lyase, EC 2.5.1.49
   Hydrogen sulfide + O Acetyl L homoserine -> Acetate + H+ + L-Homocysteine  (cytosol)
   Genes: WP_024979814.1 or WP_024980338.1

16. Homoserine O-succinyltransferase, EC 2.3.1.46
   L-Homoserine + Succinyl-CoA -> CoA + O-Succinyl-L-homoserine  (cytosol)

17. O-succinylhomoserine lyase (H2S), EC 2.5.1.48
   Hydrogen sulfide + O-Succinyl-L-homoserine -> H+ + L-Homocysteine + Succinate  (cytosol)
   Genes: WP_024979814.1 or WP_024980338.1

18. O succinylhomoserine lyase  elimination   reversible, EC 4.2.99.9
   H2O + O-Succinyl-L-homoserine -> 2-Oxobutanoate + H+ + Ammonium + Succinate  (cytosol)
   Genes: WP_024979814.1 or (WP_024979814.1 and WP_024980342.1)

Genes: WP_024981943.1, WP_024979814.1, WP_024980338.1, WP_024981751.1, WP_024982047.1, WP_035717331.1, WP_024980337.1, WP_024980342.1, WP_024981953.1, WP_024982404.1, WP_024980008.1, WP_024981304.1, WP_024982405.1

Subsystem: Methionine Metabolism